Fatty acid beta-oxidation
Gallus gallus pathway, WikiPathways WP143
This pathway was inferred from Homo sapiens pathway WP143.gpml (WP143_r20260725184000) with a 87.0% conversion rate.
Classified as: fatty acid degradation pathway; fatty acid metabolic pathway; lipid metabolism disorder; fatty acid beta degradation pathway

Complete fatty acid beta-oxidation pathway for saturated and unsaturated fatty acids.
Proteins on this pathway have targeted assays available via the CPTAC Assay Portal.

Interactions (the order is not curated; it follows the arrows of the diagram):
1. Linoleoyl-CoA is converted to Acetyl-CoA
2. Linoleoyl-CoA is converted to cis,cis-3,6-Dodecadienoyl-CoA (catalysed by (HADHB, ACADL, HADHA))
3. cis,cis-3,6-Dodecadienoyl-CoA is converted to trans,cis-Lauro-2,6-dienoyl-CoA (catalysed by ECI1)
4. trans,cis-Lauro-2,6-dienoyl-CoA is converted to Acetyl-CoA
5. trans,cis-Lauro-2,6-dienoyl-CoA is converted to 4-cis-dexeboyl-CoA (catalysed by (HADHA, ACADL, HADHB))
6. 4-cis-dexeboyl-CoA is converted to 2-trans-4-cis-decadienoyl-CoA (catalysed by ACADM)
7. 2-trans-4-cis-decadienoyl-CoA is converted to 3-trans-decenoyl-CoA (catalysed by DECR1)
8. 3-trans-decenoyl-CoA is converted to Trans-Dec-2-enoyl-CoA (catalysed by ECI1)
9. Trans-Dec-2-enoyl-CoA is converted to (S)-3-Hydroxydecanoyl-CoA (catalysed by ECHS1)
10. (S)-3-Hydroxydecanoyl-CoA is converted to 3-Oxocanoyl-CoA (catalysed by HADH)
11. 3-Oxocanoyl-CoA is converted to Acetyl-CoA (catalysed by (HADHB, HADHA))
12. 3-Oxocanoyl-CoA is converted to Octaoyl-CoA (catalysed by (HADHB, HADHA))
13. Acetyl-CoA leads to [TCA cycle] (dashed line)
14. Octaoyl-CoA leads to Trans-Oct-2-enoyl-CoA (catalysed by ACADM)
15. Trans-Oct-2-enoyl-CoA leads to (S)-3-Hydroxyoctanoyl-CoA (catalysed by ECHS1)
16. (S)-3-Hydroxyoctanoyl-CoA leads to 3-Oxo-octanoyl-CoA (catalysed by HADH)
17. 3-Oxo-octanoyl-CoA leads to Acetyl-CoA (catalysed by (HADHB, HADHA))
18. 3-Oxo-octanoyl-CoA leads to Hexanoyl-CoA (catalysed by (HADHB, HADHA))
19. Hexanoyl-CoA leads to Trans-Hex-2-enoyl-CoA (catalysed by ACADS)
20. Trans-Hex-2-enoyl-CoA leads to (S)-Hydroxyhexanoyl-CoA (catalysed by ECHS1)
21. (S)-Hydroxyhexanoyl-CoA leads to 3-Oxohexanoyl-CoA (catalysed by HADH)
22. 3-Oxohexanoyl-CoA leads to Butanoyl-CoA (catalysed by (HADHB, HADHA))
23. 3-Oxohexanoyl-CoA leads to Acetyl-CoA (catalysed by (HADHB, HADHA))
24. Butanoyl-CoA leads to crotonoyl-CoA (catalysed by ACADS)
25. crotonoyl-CoA leads to (S)-3-Hydroxybutanoyl-CoA (catalysed by ECHS1)
26. (S)-3-Hydroxybutanoyl-CoA leads to Acetoacetyl-CoA (catalysed by HADH)
27. Acetoacetyl-CoA leads to Acetyl-CoA (catalysed by (HADHB, HADHA, ACAT1))
28. Triacylglycerol is converted to Fatty Acid (catalysed by LPL)
29. Triacylglycerol is converted to Glycerol (catalysed by LPL)
30. Fatty Acid is converted to Acyl-CoA (catalysed by (ACSL5, ACSS2, ACSL1, ACSL6, ACSL4, ACSL3))
31. Acyl-CoA is converted to Palmitoyl-CoA (catalysed by (CPT2, SLC25A20, CRAT, CPT1A, CPT1B, CHKB))
32. Palmitoyl-CoA is converted to Trans-Hexadecanoyl-CoA (catalysed by ACADVL)
33. Trans-Hexadecanoyl-CoA is converted to (S)-3-Hydroxyhexadecanoyl-CoA (catalysed by (HADHB, HADHA))
34. (S)-3-Hydroxyhexadecanoyl-CoA is converted to 3-Oxopalmitoyl-CoA (catalysed by (HADHB, HADHA))
35. 3-Oxopalmitoyl-CoA is converted to Myristoyl-CoA (catalysed by (HADHA, HADHB))
36. 3-Oxopalmitoyl-CoA is converted to Acetyl-CoA (catalysed by (HADHA, HADHB))
37. Myristoyl-CoA is converted to Trans-Tetradex-2-enoyl-CoA (catalysed by ACADL)
38. Trans-Tetradex-2-enoyl-CoA is converted to (S)-3-Hydroxytetradecanoyl-CoA (catalysed by (HADHB, HADHA))
39. (S)-3-Hydroxytetradecanoyl-CoA is converted to Dxotetradecanoyl-CoA (catalysed by (HADHA, HADHB))
40. Dxotetradecanoyl-CoA is converted to Lauroyl-CoA (catalysed by (HADHB, HADHA))
41. Dxotetradecanoyl-CoA is converted to Acetyl-CoA (catalysed by (HADHB, HADHA))
42. Lauroyl-CoA is converted to 2-trans-dodecenoyl-CoA (catalysed by ACADL)
43. 2-trans-dodecenoyl-CoA is converted to (S)-3-Hydroxydodexanonyl-CoA (catalysed by ECHS1)
44. (S)-3-Hydroxydodexanonyl-CoA is converted to 3-Oxododexanoyl-CoA (catalysed by HADH)
45. 3-Oxododexanoyl-CoA is converted to Acetyl-CoA (catalysed by (HADHB, HADHA))
46. 3-Oxododexanoyl-CoA is converted to Decanoyl-CoA (catalysed by (HADHB, HADHA))
47. Decanoyl-CoA is converted to Trans-Dec-2-enoyl-CoA (catalysed by ACADM)
48. Glycerol is converted to L-Glycerol-3-Phosphate (catalysed by (GK2, GK))
49. L-Glycerol-3-Phosphate is converted to Dihydroxyacetone Phosphate (catalysed by GPD2)
50. Dihydroxyacetone Phosphate is converted to Glyceraldehyde-3-Phosphate (catalysed by TPI1)
51. Glyceraldehyde-3-Phosphate leads to [TCA cycle] (dashed line)
52. Glutarate leads to Glutaryl-CoA (catalysed by DLD)
53. Glutaryl-CoA leads to crotonoyl-CoA (catalysed by GCDH)

Also drawn, without a connecting line: Lipases (PNPLA2, LIPC, LIPE, LIPF)

Genes and proteins (31): HADHA, ACADM, HADHB, PNPLA2, CPT2, ACADS, ECI1, ECHS1, GCDH, HADH, GPD2, ACSL5, DLD, ACSS2, TPI1, GK2, ACSL1, DECR1, LIPC, SLC25A20, ACADL, CRAT, LIPE, ACSL6, CPT1A, ACSL4, GK, LIPF, ACAT1, ACSL3, LPL

Metabolites: crotonoyl-CoA (CHEBI:15473), trans,cis-Lauro-2,6-dienoyl-CoA (CHEBI:28387), 3-Oxocanoyl-CoA, 3-Oxododexanoyl-CoA (PubChem-compound 11966169), (S)-Hydroxyhexanoyl-CoA (CHEBI:28276), Fatty Acid (CHEBI:35366), 4-cis-dexeboyl-CoA, Octaoyl-CoA, (S)-3-Hydroxydodexanonyl-CoA, Trans-Tetradex-2-enoyl-CoA, Glutarate (PubChem-compound 743), Trans-Hexadecanoyl-CoA, Dxotetradecanoyl-CoA, Trans-Oct-2-enoyl-CoA (CHEBI:27537), Myristoyl-CoA (CHEBI:15532), (S)-3-Hydroxytetradecanoyl-CoA (CHEBI:27466), Acetyl-CoA (CAS 72-89-9), Glutaryl-CoA (CHEBI:15524), Glyceraldehyde-3-Phosphate (CAS 591-57-1), 2-trans-dodecenoyl-CoA (CHEBI:15471), Glycerol (CAS 56-81-5), cis,cis-3,6-Dodecadienoyl-CoA (CHEBI:28002), Trans-Dec-2-enoyl-CoA (CHEBI:10723), 3-Oxo-octanoyl-CoA (CHEBI:28264), 3-Oxohexanoyl-CoA (CHEBI:27648), 2-trans-4-cis-decadienoyl-CoA (CHEBI:29119), Butanoyl-CoA (CHEBI:15517), Decanoyl-CoA (CHEBI:28493), Linoleoyl-CoA (CAS 40757-80-0), 3-Oxopalmitoyl-CoA (CHEBI:15491), Dihydroxyacetone Phosphate (CAS 57-04-5), Trans-Hex-2-enoyl-CoA (CHEBI:28706), (S)-3-Hydroxyhexadecanoyl-CoA (CHEBI:27402), (S)-3-Hydroxybutanoyl-CoA (CHEBI:15453), Lauroyl-CoA (CAS 6244-92-4), Hexanoyl-CoA (CHEBI:27540), L-Glycerol-3-Phosphate (CHEBI:15978), Acyl-CoA (CHEBI:17984), (S)-3-Hydroxydecanoyl-CoA (CHEBI:28325), (S)-3-Hydroxyoctanoyl-CoA (CHEBI:28632), Palmitoyl-CoA (CHEBI:15525), Acetoacetyl-CoA (CAS 1420-36-6), 3-trans-decenoyl-CoA (CHEBI:29126), Triacylglycerol (CHEBI:17855)

Linked pathways: TCA cycle
Diagram labels: Unsaturated fatty acids; Saturated fatty acids
Notes on components:
- crotonoyl-CoA: See https://www.rhea-db.org/rhea/26558
References:
- Reichmann H et al. (1988) Enzymes of fatty acid beta-oxidation in developing brain. J Neurochem. PMID 2899130